IMP biosynthesis via de novo pathway in Marinobacter profundi

Class: Purine metabolism. Proteins placed by automatic annotation (unreviewed entries).

Sub-pathway: IMP from 5-formamido-1-(5-phospho-D-ribosyl)imidazole-4-carboxamide
Step 1 of 1: IMP cyclohydrolase (EC 3.5.4.10); phosphoribosylaminoimidazolecarboxamide formyltransferase (EC 2.1.2.3). Genes: purH (CLH61_14875, A0A2G1UI89)
  IMP + H2O = 5-formamido-1-(5-phospho-D-ribosyl)imidazole-4-carboxamide [RHEA:18445]
  (6R)-10-formyltetrahydrofolate + 5-amino-1-(5-phospho-beta-D-ribosyl)imidazole-4-carboxamide = 5-formamido-1-(5-phospho-D-ribosyl)imidazole-4-carboxamide + (6S)-5,6,7,8-tetrahydrofolate [RHEA:22192]

Sub-pathway: N(1)-(5-phospho-D-ribosyl)glycinamide from 5-phospho-alpha-D-ribose 1-diphosphate
Step 1 of 2: amidophosphoribosyltransferase (EC 2.4.2.14). Genes: purF (CLH61_03350, A0A2G1UNZ5)
  5-phospho-beta-D-ribosylamine + L-glutamate + diphosphate = 5-phospho-alpha-D-ribose 1-diphosphate + L-glutamine + H2O [RHEA:14905]
Step 2 of 2: phosphoribosylamine--glycine ligase (EC 6.3.4.13). Genes: purD (CLH61_14870, A0A2G1UIA9)
  5-phospho-beta-D-ribosylamine + glycine + ATP = N(1)-(5-phospho-beta-D-ribosyl)glycinamide + ADP + phosphate + H(+) [RHEA:17453]

Sub-pathway: N(2)-formyl-N(1)-(5-phospho-D-ribosyl)glycinamide from N(1)-(5-phospho-D-ribosyl)glycinamide (10-formyl THF route)
Step 1 of 1: phosphoribosylglycinamide formyltransferase 1 (EC 2.1.2.2). Genes: purN (CLH61_01270, A0A2G1UQG7)
  N(1)-(5-phospho-beta-D-ribosyl)glycinamide + (6R)-10-formyltetrahydrofolate = N(2)-formyl-N(1)-(5-phospho-beta-D-ribosyl)glycinamide + (6S)-5,6,7,8-tetrahydrofolate + H(+) [RHEA:15053]

Sub-pathway: N(2)-formyl-N(1)-(5-phospho-D-ribosyl)glycinamide from N(1)-(5-phospho-D-ribosyl)glycinamide (formate route)
Step 1 of 1: phosphoribosylglycinamide formyltransferase 2 (EC 6.3.1.21). Genes: purT (CLH61_01010, A0A2G1URP0)
  N(1)-(5-phospho-beta-D-ribosyl)glycinamide + formate + ATP = N(2)-formyl-N(1)-(5-phospho-beta-D-ribosyl)glycinamide + ADP + phosphate + H(+) [RHEA:24829]

Sub-pathway: 5-amino-1-(5-phospho-D-ribosyl)imidazole from N(2)-formyl-N(1)-(5-phospho-D-ribosyl)glycinamide
Step 1 of 2: phosphoribosylformylglycinamidine synthase (EC 6.3.5.3). Genes: purL (CLH61_00980, A0A2G1URN0)
  N(2)-formyl-N(1)-(5-phospho-beta-D-ribosyl)glycinamide + L-glutamine + ATP + H2O = 2-formamido-N(1)-(5-O-phospho-beta-D-ribosyl)acetamidine + L-glutamate + ADP + phosphate + H(+) [RHEA:17129]
Step 2 of 2: phosphoribosylformylglycinamidine cyclo-ligase (EC 6.3.3.1). Genes: purM (CLH61_01275, A0A2G1UQD1)
  2-formamido-N(1)-(5-O-phospho-beta-D-ribosyl)acetamidine + ATP = 5-amino-1-(5-phospho-beta-D-ribosyl)imidazole + ADP + phosphate + H(+) [RHEA:23032]

Sub-pathway: 5-amino-1-(5-phospho-D-ribosyl)imidazole-4-carboxylate from 5-amino-1-(5-phospho-D-ribosyl)imidazole (N5-CAIR route)
Step 1 of 2: 5-(carboxyamino)imidazole ribonucleotide synthase (EC 6.3.4.18). Genes: purK (CLH61_00560, A0A2G1URG7)
  5-amino-1-(5-phospho-beta-D-ribosyl)imidazole + hydrogencarbonate + ATP = 5-carboxyamino-1-(5-phospho-D-ribosyl)imidazole + ADP + phosphate + 2 H(+) [RHEA:19317]
Step 2 of 2: 5-(carboxyamino)imidazole ribonucleotide mutase (EC 5.4.99.18). Genes: purE (CLH61_00565, A0A2G1URS6)
  5-carboxyamino-1-(5-phospho-D-ribosyl)imidazole + H(+) = 5-amino-1-(5-phospho-D-ribosyl)imidazole-4-carboxylate [RHEA:13193]

Sub-pathway: 5-amino-1-(5-phospho-D-ribosyl)imidazole-4-carboxamide from 5-amino-1-(5-phospho-D-ribosyl)imidazole-4-carboxylate
Step 1 of 2: phosphoribosylaminoimidazolesuccinocarboxamide synthase (EC 6.3.2.6). Genes: purC (CLH61_03965, A0A2G1UP43)
  5-amino-1-(5-phospho-D-ribosyl)imidazole-4-carboxylate + L-aspartate + ATP = (2S)-2-[5-amino-1-(5-phospho-beta-D-ribosyl)imidazole-4-carboxamido]succinate + ADP + phosphate + 2 H(+) [RHEA:22628]
Step 2 of 2: adenylosuccinate lyase (EC 4.3.2.2). Genes: CLH61_04325 (A0A2G1UPC1)
  (2S)-2-[5-amino-1-(5-phospho-beta-D-ribosyl)imidazole-4-carboxamido]succinate = 5-amino-1-(5-phospho-beta-D-ribosyl)imidazole-4-carboxamide + fumarate [RHEA:23920]
  N(6)-(1,2-dicarboxyethyl)-AMP = fumarate + AMP [RHEA:16853]

Sub-pathway: formate from 10-formyl-5,6,7,8-tetrahydrofolate
Step 1 of 1: formyltetrahydrofolate deformylase (EC 3.5.1.10). Genes: purU (CLH61_01620, A0A2G1UQH3)
  (6R)-10-formyltetrahydrofolate + H2O = (6S)-5,6,7,8-tetrahydrofolate + formate + H(+) [RHEA:19833]
